Organism: Cajanus cajan. Proteins placed by automatic annotation (unreviewed entries).

Member: very-long-chain 3-oxoacyl-CoA synthase (EC 2.3.1.199). Genes: KK1_014000 (A0A151SUW9), KK1_016976 (A0A151T5W8), KK1_017471 (A0A151T7B4), KK1_017739 (A0A151T7X7), KK1_012368 (A0A151TGA2), KK1_022060 (A0A151TN58), KK1_008775 (A0A151TR81), KK1_009520 (A0A151TTC4), KK1_011270 (A0A151TY64), KK1_007318 (A0A151U5X7), KK1_007890 (A0A151U788), KK1_008149 (A0A151U867), KK1_020959 (A0A151UBK5)
  a very-long-chain acyl-CoA + malonyl-CoA + H(+) = a very-long-chain 3-oxoacyl-CoA + CO2 + CoA [RHEA:32727]
Member: very-long-chain (3R)-3-hydroxyacyl-CoA dehydratase (EC 4.2.1.134). Genes: KK1_012626 (A0A151TH13), KK1_021780 (A0A151TMA7)
  a very-long-chain (3R)-3-hydroxyacyl-CoA = a very-long-chain (2E)-enoyl-CoA + H2O [RHEA:45812]
Other members. Genes: KK1_022786 (A0A151T014), KK1_018772 (A0A151TAV4), KK1_019335 (A0A151TCE7), KK1_008765 (A0A151TRB5)

Pathway: fatty acid biosynthesis (lipid metabolism) in Cajanus cajan.
